Galactose metabolism in Paraperlucidibaca baekdonensis

Class: Carbohydrate metabolism. Proteins placed by automatic annotation (unreviewed entries).

Member: UDP-glucose 4-epimerase (EC 5.1.3.2). Genes: DFR26_1045 (A0A3E0H6N5)
  UDP-alpha-D-glucose = UDP-alpha-D-galactose [RHEA:22168]
